Disease: Hereditary Spastic Paralysis, Infantile Onset Ascending
Species: Mus musculus
Database: Rat Genome Database disease ontology annotations
Identifier: DOID:9005843
Synonyms: Iahsp; Spastic Paralysis, Infantile Onset Ascending
Parent terms: is a hereditary spastic paraplegia
Evidence codes: ISO sequence orthology

Genes annotated directly (1):
- Als2 (alsin Rho guanine nucleotide exchange factor): ISO from CTD; ISO from OMIM; ISO from ClinVar PMID:11586297
